Organism: Secale cereale
Source: MapMan bin assignment (PLAZA 5.0)

Genes assigned to this bin (2):
- GWHGASIY002807
- GWHGASIY030565

MapMan bin: Protein modification > lipidation > glycophosphatidylinositol (GPI) anchor addition > GPI pre-assembly > GPI N-acetylglucosamine transferase complex > component PIG-P
Identifier: 18.3.4.1.1.4
Parent bin: Protein modification > lipidation > glycophosphatidylinositol (GPI) anchor addition > GPI pre-assembly > GPI N-acetylglucosamine transferase complex
